A KEGG organism pathway
Organism: Oncorhynchus mykiss (rainbow trout) (Eukaryotes > Animals > Fishes > other Teleostei)
Derived from the reference map by orthology, which does not show that the pathway is active here.

## Genes
pole (110535757): DNA polymerase epsilon catalytic subunit A [K02324; EC 2.7.7.7]
pole2 (110498188): DNA polymerase epsilon subunit 2 [K02325; EC 2.7.7.7]
pole3 (110523234): DNA polymerase epsilon subunit 3 [K02326; EC 2.7.7.7]
pold1 (110487419): DNA polymerase delta catalytic subunit [K02327; EC 2.7.7.7]
110534257: DNA polymerase delta catalytic subunit-like [K02327; EC 2.7.7.7]
pold2 (110535104): DNA polymerase delta subunit 2 isoform X1 [K02328]
110525813: DNA polymerase beta [K02330; EC 2.7.7.7, 4.2.99.-]
polg (110522581): DNA polymerase subunit gamma-1 [K02332; EC 2.7.7.7]
polg2 (110493679): DNA polymerase subunit gamma-2, mitochondrial [K02333]
pold3 (110534039): DNA polymerase delta subunit 3 isoform X1 [K03504]
pold4 (100301737): DNA polymerase delta subunit 4 [K03505]
110502819: DNA polymerase epsilon subunit 4 [K03506; EC 2.7.7.7]
110524218: DNA polymerase epsilon subunit 4 isoform X1 [K03506; EC 2.7.7.7]
110493511: DNA polymerase lambda isoform X1 [K03512; EC 2.7.7.7, 4.2.99.-]
mutyh (110524049): adenine DNA glycosylase [K03575; EC 3.2.2.31]
unga (110536120): uracil-DNA glycosylase isoform X1 [K03648; EC 3.2.2.27]
110486349: DNA-3-methyladenine glycosylase-like [K03652; EC 3.2.2.21]
mpg (110538441): DNA-3-methyladenine glycosylase [K03652; EC 3.2.2.21]
ogg1 (110492457): N-glycosylase/DNA lyase [K03660; EC 3.2.2.-, 4.2.99.18]
zgc:110269 (110530008): probable flap endonuclease 1 homolog isoform X1 [K04799; EC 3.1.-.-]
110535235: flap endonuclease 1 [K04799; EC 3.1.-.-]
110523712: proliferating cell nuclear antigen [K04802]
110523713: proliferating cell nuclear antigen [K04802]
110525832: proliferating cell nuclear antigen [K04802]
110536211: proliferating cell nuclear antigen [K04802]
parga (110499556): poly(ADP-ribose) glycohydrolase isoform X1 [K07759; EC 3.2.1.143]
110523317: uncharacterized protein LOC110523317 isoform X1 [K07759; EC 3.2.1.143]
pargl (110523329): poly(ADP-ribose) glycohydrolase [K07759; EC 3.2.1.143]
118964568: uncharacterized protein LOC118964568 [K07759; EC 3.2.1.143]
pnkp (110503681): bifunctional polynucleotide phosphatase/kinase [K08073; EC 3.1.3.32, 2.7.1.78]
neil1 (110521142): endonuclease 8-like 1 isoform X1 [K10567; EC 3.2.2.-, 4.2.99.18]
neil3 (110488926): endonuclease 8-like 3 isoform X2 [K10569; EC 3.2.2.-, 4.2.99.18]
lig1 (110531014): LOW QUALITY PROTEIN: DNA ligase 1 [K10747; EC 6.5.1.1, 6.5.1.6, 6.5.1.7]
110511546: replication factor C subunit 1 [K10754]
110515655: replication factor C subunit 1 [K10754]
110521582: replication factor C subunit 4 isoform X1 [K10755]
110524454: replication factor C subunit 4 isoform X1 [K10755]
rfc2 (110533538): replication factor C subunit 2 isoform X1 [K10755]
rfc5 (110536382): replication factor C subunit 5 [K10756]
rfc3 (118966692): replication factor C subunit 3 [K10756]
110490648: DNA-(apurinic or apyrimidinic site) endonuclease [K10771; EC 3.1.11.2]
110490651: DNA-(apurinic or apyrimidinic site) endonuclease-like [K10771; EC 3.1.11.2]
nthl1 (110493404): endonuclease III-like protein 1 isoform X1 [K10773; EC 3.2.2.-, 4.2.99.18]
110495048: endonuclease III-like protein 1 isoform X1 [K10773; EC 3.2.2.-, 4.2.99.18]
118950553: endonuclease III-like protein 1 isoform X1 [K10773; EC 3.2.2.-, 4.2.99.18]
118951920: endonuclease III-like protein 1 isoform X1 [K10773; EC 3.2.2.-, 4.2.99.18]
118954944: endonuclease III-like protein 1 isoform X1 [K10773; EC 3.2.2.-, 4.2.99.18]
lig3 (110533439): DNA ligase 3 isoform X1 [K10776; EC 6.5.1.1]
110495181: protein mono-ADP-ribosyltransferase PARP3 [K10798; EC 2.4.2.-]
parp4 (110501657): protein mono-ADP-ribosyltransferase PARP4 isoform X1 [K10798; EC 2.4.2.-]
parp2 (110530575): poly [ADP-ribose] polymerase 2 [K10798, K28005; EC 2.4.2.-, 2.4.2.30]
parp3 (118936263): protein mono-ADP-ribosyltransferase PARP3 [K10798; EC 2.4.2.-]
smug1 (110528210): single-strand selective monofunctional uracil DNA glycosylase [K10800; EC 3.2.2.-]
110531975: methyl-CpG-binding domain protein 4 isoform X1 [K10801; EC 3.2.2.-]
hmgb1a (100136765): high mobility group-T protein [K10802]
110490084: high mobility group-T protein-like [K10802]
110507327: high mobility group protein B1 [K10802]
110533266: high mobility group-T protein-like [K10802]
110488613: DNA-repair protein XRCC1 [K10803]
110516655: DNA-repair protein XRCC1 [K10803]
xndc1n (110533738): DNA-repair protein XRCC1 [K10803]
tdp1 (110497552): tyrosyl-DNA phosphodiesterase 1 [K10862; EC 3.1.4.-]
aptx (100136186): aprataxin [K10863; EC 3.6.1.70, 3.6.1.71, 3.6.1.72]
adprs (110505755): ADP-ribose glycohydrolase ARH3 [K11687; EC 3.2.1.143]
110492132: G/T mismatch-specific thymine DNA glycosylase isoform X1 [K20813; EC 3.2.2.29]
110492152: G/T mismatch-specific thymine DNA glycosylase isoform X1 [K20813; EC 3.2.2.29]
110521257: G/T mismatch-specific thymine DNA glycosylase isoform X1 [K20813; EC 3.2.2.29]
110521258: G/T mismatch-specific thymine DNA glycosylase isoform X1 [K20813; EC 3.2.2.29]
parp1 (110522422): poly [ADP-ribose] polymerase 1 [K24070; EC 2.4.2.30]

The pathway described above: Base excision repair - Oncorhynchus mykiss (rainbow trout)
KEGG pathway omy03410
Class: Genetic Information Processing > Replication and repair
